# Serratia fonticola NEB369

Carbohydrate-active enzymes of this genome, by CAZy family (locus or protein name [GenBank protein]).
Taxonomy ID: 47917
Lineage: cellular organisms; Bacteria; Pseudomonadati; Pseudomonadota; Gammaproteobacteria; Enterobacterales; Yersiniaceae; Serratia
Glycoside Hydrolases (GH) in 57 proteins; GlycosylTransferases (GT) in 49 proteins; Polysaccharide Lyases (PL) in 2 proteins; Carbohydrate Esterases (CE) in 3 proteins; Carbohydrate-Binding Modules (CBM) in 10 proteins

GH1
  RFB13_12660 [WMT17115.1]
  RFB13_13885 [WMT12367.1]
  RFB13_02875 [WMT15309.1]
  RFB13_00345 [WMT14844.1]
  RFB13_01080 (AscB) [WMT14982.1]
GH2
  RFB13_11535 [WMT16906.1]
  RFB13_11520 (EbgA) [WMT16903.1]
  RFB13_15595 [WMT12677.1]
GH3
  RFB13_11375 (NagZ) [WMT16874.1]
  RFB13_02980 [WMT15330.1]
  RFB13_07025 [WMT16071.1]
  RFB13_13610 [WMT12317.1]
  RFB13_08305 (BglX) [WMT16305.1]
GH4
  RFB13_17615 [WMT13048.1]
  RFB13_25315 [WMT14463.1]
GH8
  RFB13_01215 (BcsZ) [WMT17513.1]
  RFB13_08675 [WMT16378.1]
GH13
  RFB13_00280 [WMT14832.1]
  RFB13_08375 (AmyA) [WMT16319.1]
  RFB13_02985 (TreC) [WMT15331.1]
GH16
  RFB13_05625 [WMT15808.1]
GH18
  RFB13_15105 [WMT12592.1]
GH19
  RFB13_19315 [WMT13367.1]
  RFB13_14805 [WMT12538.1]
GH20
  RFB13_07640 [WMT16182.1]
GH23
  RFB13_11910 [WMT16976.1]
  RFB13_03790 (SltY) [WMT17275.1]
  RFB13_22995 (MltC) [WMT14036.1]
  RFB13_23425 [WMT14113.1]
  RFB13_20870 (MltF) [WMT13648.1]
GH23+CBM50+CBM50
  RFB13_05285 (MltD) [WMT15747.1]
GH24
  RFB13_12035 [WMT16999.1]
  RFB13_05145 [WMT15725.1]
  RFB13_00850 [WMT14937.1]
GH28
  RFB13_13165 [WMT17205.1]
  RFB13_03105 [WMT15353.1]
GH31
  RFB13_20635 [WMT13602.1]
  RFB13_21335 [WMT13735.1]
GH32
  RFB13_08725 [WMT16387.1]
GH36
  RFB13_00330 [WMT14841.1]
GH38
  RFB13_03525 (MngB) [WMT15428.1]
GH73
  RFB13_16690 (FlgJ) [WMT12884.1]
GH77
  RFB13_25510 (MalQ) [WMT14501.1]
GH102
  RFB13_21790 (MltA) [WMT13814.1]
GH103
  RFB13_15250 [WMT12620.1]
  RFB13_05000 (MltB) [WMT15701.1]
GH105
  RFB13_15690 [WMT12694.1]
GH123
  RFB13_13915 [WMT12373.1]
GH171
  RFB13_07015 [WMT16069.1]
GH186
  RFB13_11125 [WMT16825.1]
GHnc
  RFB13_11305 (MltG) [WMT16861.1]
GT1
  RFB13_23105 [WMT14055.1]
GT2
  RFB13_09295 [WMT17318.1]
  RFB13_12220 (ArnC) [WMT17033.1]
  RFB13_11130 (MdoH) [WMT16826.1]
  RFB13_09290 [WMT16493.1]
  RFB13_26600 [WMT14697.1]
  RFB13_18260 [WMT13165.1]
  RFB13_20605 [WMT13596.1]
  RFB13_16145 [WMT12782.1]
  RFB13_15565 [WMT12671.1]
  RFB13_01205 (BcsA) [WMT15006.1]
  RFB13_26560 [WMT14689.1]
  RFB13_09235 [WMT16482.1]
  RFB13_08655 (BcsA) [WMT16374.1]
GT4
  RFB13_09315 [WMT16497.1]
  RFB13_09310 [WMT16496.1]
  RFB13_09325 [WMT16499.1]
  RFB13_09210 [WMT16477.1]
  RFB13_26585 [WMT14694.1]
  RFB13_26550 [WMT14687.1]
  RFB13_09205 [WMT16476.1]
  RFB13_09215 [WMT16478.1]
  RFB13_26580 [WMT14693.1]
GT5
  RFB13_25570 (GlgA) [WMT14513.1]
GT9
  RFB13_10350 (RfaQ) [WMT16688.1]
  RFB13_26545 (RfaC) [WMT14686.1]
  RFB13_26565 [WMT14690.1]
  RFB13_26575 (RfaQ) [WMT14692.1]
  RFB13_26540 (RfaF) [WMT14685.1]
  RFB13_26590 [WMT14695.1]
GT19
  RFB13_21600 (LpxB) [WMT13779.1]
GT26
  RFB13_01325 (WecG) [WMT15029.1]
GT28
  RFB13_04195 (MurG) [WMT15551.1]
GT30
  RFB13_26595 (WaaA) [WMT14696.1]
GT35
  RFB13_25565 (GlgP) [WMT14512.1]
  RFB13_15620 [WMT12682.1]
  RFB13_25515 (MalP) [WMT14502.1]
GT51
  RFB13_21710 (PbpC) [WMT13800.1]
  RFB13_23900 (MtgA) [WMT14200.1]
  RFB13_22625 (MrcB) [WMT13966.1]
  RFB13_25415 (MrcA) [WMT14483.1]
GT56
  RFB13_01315 [WMT15027.1]
GT83
  RFB13_12235 (ArnT) [WMT17035.1]
GT84+GH189+GH94
  RFB13_18535 [WMT13215.1]
GT119
  RFB13_07395 (MrdB) [WMT16141.1]
  RFB13_04190 (FtsW) [WMT15550.1]
GT120
  RFB13_01320 (WzyE) [WMT15028.1]
GT121
  RFB13_10345 [WMT16687.1]
  RFB13_26555 [WMT14688.1]
PL9
  RFB13_18755 [WMT13258.1]
PL22
  RFB13_18765 [WMT13260.1]
CE9
  RFB13_07555 (NagA) [WMT16166.1]
  RFB13_25855 [WMT14564.1]
CE11
  RFB13_04225 (LpxC) [WMT15557.1]
CBM34+GH13
  RFB13_06050 (MalZ) [WMT15888.1]
CBM41+CBM48+GH13
  RFB13_18375 (PulA) [WMT13187.1]
CBM48+GH13
  RFB13_25580 (GlgX) [WMT14515.1]
  RFB13_25585 (GlgB) [WMT14516.1]
CBM50
  RFB13_16315 (LysM) [WMT12814.1]
  RFB13_04690 (NlpD) [WMT15644.1]
  RFB13_15390 (MepM) [WMT12642.1]
CBM50+CBM50
  RFB13_02375 (AmiB) [WMT15212.1]